One subsystem of EMBL GEMs Nocardiopsis listeri NBRC 13360, a genome-scale metabolic model of Nocardiopsis listeri NBRC 13360: 5 reactions and 10 genes.
The model file names no subsystems; reactions are grouped by the subsystem or pathway that their identifiers have in BiGG, VMH, KEGG or MetaCyc, so a group may be only a fragment of its pathway.

- Menaquinone 8 [cytosol] + Succinate [cytosol] + 2 H+ [periplasm] => Fumarate [cytosol] + 2 H+ [cytosol] + Menaquinol 8 [cytosol]. Fumarate reductase / succinate dehydrogenase (irreversible) (periplasmic, membrane potential dissipating), encoded by WP_067603574.1 and WP_067603576.1 and WP_084392512.1.
- FAD + Glycerol 3-phosphate => Dihydroxyacetone phosphate + FADH2 in the cytosol. Glycerol-3-phosphate dehydrogenase (FAD) (EC 1.1.99.5), encoded by WP_067601569.1.
- Butanoyl-CoA <=> Isobutyryl-CoA in the cytosol. Isobutyryl-CoA mutase (EC 5.4.99.13), encoded by WP_067607802.1 and WP_067608413.1.
- Myo-Inositol + NAD+ => H+ + NADH + 2-Inosose in the cytosol. Inositol 2-dehydrogenase (EC 1.1.1.18), encoded by WP_067598706.1 or WP_067604266.1.
- ATP + Phosphate + Pyruvate => AMP + H+ + Phosphoenolpyruvate + Diphosphate in the cytosol. Pyruvate,phosphate dikinase. (EC 2.7.9.1), encoded by WP_067597459.1 or WP_067600944.1.

Subsystem: Central Metabolism